Streptomycin biosynthesis - Prevotella heparinolytica
KEGG pathway bhf00521
Organism: Prevotella heparinolytica (Prokaryotes > Bacteria > Bacteroidota > Bacteroides)
Derived from the reference map by orthology, which does not show that the pathway is active here.
Class: Metabolism > Biosynthesis of other secondary metabolites

Streptomycin is an aminocyclitol-aminoglycoside antibiotic produced by Streptomyces griseus. Streptomycin consists of aminocyclitol (streptidine), 6-deoxyhexose (streptose), and N-methyl-L-glucosamine moieties, which are formed by independent biosynthetic pathways. All of the moieties are derived from D-glucose. The streptidine moiety is synthesized via myo-inositol, which is then oxidized at C-1 and transaminated to give scyllo-inosamine. After phosphorylation, the compound is transamidinated by arginine. The same procedure is repeated at the C-3 position. The streptose moiety is made from D-glucose via a dTDP-glucose pathway. The exact biosynthetic route for the N-methyl-L-glucosamine moiety is unknown, though the biosynthetic gene cluster have been proposed.

dTDP-L-Rha biosynthesis, Glc-1P => dTDP-L-Rha (module M00793, complete in this genome):
(1) D-Glucose 1-phosphate => dTDP-glucose. dTTP + D-Glucose 1-phosphate <=> Diphosphate + dTDP-glucose (R02328, EC 2.7.7.24). Catalysed by glucose-1-phosphate thymidylyltransferase: rfbA (C3V43_05660).
(2) dTDP-glucose => dTDP-4-oxo-6-deoxy-D-glucose. dTDP-glucose <=> dTDP-4-oxo-6-deoxy-D-glucose + H2O (R06513, EC 4.2.1.46). Catalysed by dTDP-glucose 4,6-dehydratase: rfbB (C3V43_05655).
(3) dTDP-4-oxo-6-deoxy-D-glucose <=> dTDP-4-dehydro-beta-L-rhamnose (R06514, EC 5.1.3.13). Catalysed by dTDP-4-dehydrorhamnose 3,5-epimerase: rfbC (C3V43_03490).
(4) dTDP-4-dehydro-beta-L-rhamnose => dTDP-L-rhamnose. dTDP-L-rhamnose + NADP+ <=> dTDP-4-dehydro-beta-L-rhamnose + NADPH + H+ (R02777, EC 1.1.1.133). Catalysed by dTDP-4-dehydrorhamnose reductase: rfbD (C3V43_12420), rfbD (C3V43_04335).

Further reactions:
* D-Glucose 1-phosphate <=> D-Glucose 6-phosphate (R08639, EC 5.4.2.2). Catalysed by phosphoglucomutase: C3V43_13285.
* D-Glucose 6-phosphate <=> 1D-myo-Inositol 3-phosphate (R07324, EC 5.5.1.4). Catalysed by myo-inositol-1-phosphate synthase: C3V43_02140.
* 1D-myo-Inositol 3-phosphate => myo-Inositol. 1D-myo-Inositol 3-phosphate + H2O <=> myo-Inositol + Orthophosphate (R01187, EC 3.1.3.25). Catalysed by myo-inositol-1(or 4)-monophosphatase: C3V43_08180.
* D-Glucose => D-Glucose 6-phosphate. ATP + D-Glucose <=> ADP + D-Glucose 6-phosphate (R00299, EC 2.7.1.2). Catalysed by glucokinase: C3V43_05935, C3V43_06095, C3V43_00375.

Modules complete in this genome:
* dTDP-L-Rha biosynthesis, Glc-1P => dTDP-L-Rha (M00793)
